Organism: Arachis duranensis
Source: PlantRegMap
Method: promoter motif matches that lie in conserved elements or pass the FunTFBS conservation filter

Targets with a functional binding site (FunTFBS) (46):
Aradu.0M5KE, Aradu.1HX6J, Aradu.1JP4H, Aradu.1S3NC, Aradu.31VER, Aradu.3QX5P, Aradu.6Q7IR, Aradu.7EY7D, Aradu.8CP6L, Aradu.8E49T, Aradu.8P6BN, Aradu.9L7NB, Aradu.B0E28, Aradu.BNR06, Aradu.D4TKI, Aradu.E5B5D, Aradu.E75LG, Aradu.E9KZM, Aradu.F6BQP, Aradu.F6QTC, Aradu.G0S92, Aradu.GFS2H, Aradu.GHH13, Aradu.I2JCI, Aradu.IZ0B7,
Aradu.J4CTC, Aradu.JD14W, Aradu.K8V1Y, Aradu.KA6UQ, Aradu.KD2EN, Aradu.MVM9Y, Aradu.NI3KM, Aradu.P5PIT, Aradu.P98IW, Aradu.QFV58, Aradu.RF5XH, Aradu.T1PSR, Aradu.T9CQ4, Aradu.UQR5P, Aradu.VS60N, Aradu.WL7ND, Aradu.XAE56, Aradu.XM71C, Aradu.YTF7E, Aradu.YV75B, Aradu.ZC28Q

Targets with a motif in a conserved element (175):
Aradu.P00A1, Aradu.MMX98, Aradu.6FP0C, Aradu.TSW1P, Aradu.Q2VZ9, Aradu.U0BF0, Aradu.X7LBF, Aradu.K2K8G, Aradu.6E81Q, Aradu.6Y8G9, Aradu.06HG0, Aradu.BG4DW, Aradu.H2QUF, Aradu.M1KTG, Aradu.C8AKW, Aradu.C90G3, Aradu.A0XEY, Aradu.RW91L, Aradu.39HJQ, Aradu.G6W3S, Aradu.JW3W0, Aradu.TA25T, Aradu.MLG2S, Aradu.Z8CXJ, Aradu.JAD6J,
Aradu.03HGK, Aradu.10YFJ, Aradu.N0TDF, Aradu.RAJ1T, Aradu.UEW4B, Aradu.D0ZYM, Aradu.NZ9G2, Aradu.V4UNF, Aradu.UB13R, Aradu.963L7, Aradu.W9T72, Aradu.8Z7FL, Aradu.BKZ7E, Aradu.81MY4, Aradu.B33TG, Aradu.2AU2Z, Aradu.MN8D0, Aradu.CU20J, Aradu.3CA58, Aradu.NR3XC, Aradu.8R1CN, Aradu.1SK9N, Aradu.BDU45, Aradu.IE6JP, Aradu.EZY2W,
Aradu.Y6Z6M, Aradu.VB21H, Aradu.J1AAV, Aradu.CZ5TY, Aradu.A3PS5, Aradu.V2ISN, Aradu.V6A1U, Aradu.5S4IS, Aradu.GD6AN, Aradu.C8MJB, Aradu.UY6CA, Aradu.RWI1K, Aradu.SJ1JD, Aradu.8BA60, Aradu.0Y2W5, Aradu.QH692, Aradu.Q3WZS, Aradu.ZZ1DA, Aradu.AU57K, Aradu.KM3QT, Aradu.R72K7, Aradu.U8ZNV, Aradu.RN0VD, Aradu.X9V9T, Aradu.CJN6M,
Aradu.N1NH0, Aradu.KM1JG, Aradu.R15F1, Aradu.069GY, Aradu.WVC0W, Aradu.93CE1, Aradu.CL7XX, Aradu.U5WMC, Aradu.SI8SV, Aradu.J1J6L, Aradu.SH7EL, Aradu.Z7Z26, Aradu.6M57D, Aradu.JMV7E, Aradu.M601R, Aradu.7V4FP, Aradu.9G22P, Aradu.MK9MK, Aradu.HU8BR, Aradu.BAW60, Aradu.461RJ, Aradu.51E8U, Aradu.XD5SD, Aradu.0L3H6, Aradu.IPN47,
Aradu.HA4YC, Aradu.UH61L, Aradu.F8T1H, Aradu.7H178, Aradu.8ND9A, Aradu.3SM7F, Aradu.T1D19, Aradu.50KV3, Aradu.X8LK6, Aradu.29SDF, Aradu.XCE3Q, Aradu.4574I, Aradu.EU6TW, Aradu.CL88C, Aradu.FE6LE, Aradu.5U2F4, Aradu.PE151, Aradu.EQ5F3, Aradu.EQF60, Aradu.L2Z5D, Aradu.NET3D, Aradu.S37LQ, Aradu.D734A, Aradu.A9ZKQ, Aradu.3ZV3U,
Aradu.8247R, Aradu.M1P8G, Aradu.3Y26A, Aradu.KJE7Z, Aradu.1Z7PM, Aradu.LLG7Z, Aradu.6L2YS, Aradu.HN6FL, Aradu.S581X, Aradu.VS638, Aradu.JW82A, Aradu.I3Y2E, Aradu.J36YA, Aradu.UL16T, Aradu.JL67Z, Aradu.31JVP, Aradu.65836, Aradu.A5WXX, Aradu.G8KED, Aradu.UDC1Q, Aradu.7NI0J, Aradu.19Q44, Aradu.V3UH8, Aradu.M1TGK, Aradu.SCF1F,
Aradu.GR5W9, Aradu.39G9P, Aradu.CC25L, Aradu.2J678, Aradu.VSA8A, Aradu.DW191, Aradu.0D9UK, Aradu.ZWS6L, Aradu.36HDN, Aradu.TP255, Aradu.RQ3SQ, Aradu.2UI08, Aradu.LLV7T, Aradu.65TDS, Aradu.V8RP3, Aradu.T8M37, Aradu.NG08K, Aradu.TG3N8, Aradu.YZZ7F, Aradu.0YE33, Aradu.67W6F, Aradu.DE61N, Aradu.0K298, Aradu.991QN, Aradu.0WX58

Regulon: Aradu.KEE43 targets
